# RNA biosynthesis > RNA polymerase II-dependent transcription > transcription elongation > ELONGATOR transcription elongation complex > component ELP4

Organism: Glycine max
Source: MapMan bin assignment (PLAZA 5.0)

Genes assigned to this bin (2):
- Glyma.03G108600
- LOC100799237 (PAXNEB superfamily protein)

Identifier: 15.3.5.2.4
Parent bin: RNA biosynthesis > RNA polymerase II-dependent transcription > transcription elongation > ELONGATOR transcription elongation complex
